EMBL GEMs Sphingomonas mali NBRC 15500: Fatty Acid Degradation
Organism: Sphingomonas mali NBRC 15500
3 reactions and 9 genes.
The model file names no subsystems; reactions are grouped by the subsystem or pathway that their identifiers have in BiGG, VMH, KEGG or MetaCyc, so a group may be only a fragment of its pathway.

reaction | equation | compartment | EC | gene rule | PMID
Acyl-CoA dehydrogenase (butanoyl-CoA) | Crotonoyl-CoA + H+ + Nicotinamide adenine dinucleotide - reduced => Butanoyl-CoA + Nicotinamide adenine dinucleotide | cytosol | 1.3.99.2 | WP_066817808.1 or WP_066818689.1 or WP_066823260.1 or WP_066827875.1 | -
Acyl-CoA dehydrogenase (hexanoyl-CoA) | H+ + Trans-Hex-2-enoyl-CoA + Nicotinamide adenine dinucleotide - reduced => Hexanoyl-CoA (n-C6:0CoA) + Nicotinamide adenine dinucleotide | cytosol | 1.3.1.44 | WP_066818689.1 or WP_066823260.1 or WP_066827875.1 | -
Fatty acid  CoA ligase  tetradecanoate | ATP + Coenzyme A + Tetradecanoate (n-C14:0) => AMP + Diphosphate + Tetradecanoyl-CoA (n-C14:0CoA) | cytosol | - | WP_066816458.1 or WP_066817070.1 or WP_066822716.1 or WP_066825084.1 or WP_066826431.1 | -

Genes: WP_066817808.1, WP_066818689.1, WP_066823260.1, WP_066827875.1, WP_066816458.1, WP_066817070.1, WP_066822716.1, WP_066825084.1, WP_066826431.1